L-threonine biosynthesis in Acidihalobacter prosperus

Class: Amino-acid biosynthesis. Proteins placed by automatic annotation (unreviewed entries).

Sub-pathway: L-threonine from L-aspartate
Step 1 of 5: aspartate kinase (EC 2.7.2.4). Genes: Thpro_021208 (A0A1A6C6H1)
  L-aspartate + ATP = 4-phospho-L-aspartate + ADP [RHEA:23776]
Step 2 of 5: aspartate-semialdehyde dehydrogenase (EC 1.2.1.11). Genes: asd (Thpro_023154, A0A1A6C2X2)
  L-aspartate 4-semialdehyde + phosphate + NADP(+) = 4-phospho-L-aspartate + NADPH + H(+) [RHEA:24284]
Step 3 of 5: homoserine dehydrogenase (EC 1.1.1.3). Genes: Thpro_020420 (A0A1A6C831)
  L-homoserine + NAD(+) = L-aspartate 4-semialdehyde + NADH + H(+) [RHEA:15757]
Step 4 of 5: homoserine kinase (EC 2.7.1.39). Genes: thrB (Thpro_021536, A0A1A6C3S2)
  L-homoserine + ATP = O-phospho-L-homoserine + ADP + H(+) [RHEA:13985]
Step 5 of 5: threonine synthase (EC 4.2.3.1). Genes: Thpro_021278 (A0A1A6C6P2)
  O-phospho-L-homoserine + H2O = L-threonine + phosphate [RHEA:10840]
